Complex: Predicted complex GPR108-SLC6A5-STARD3NL
Organism: Homo sapiens
Complex Portal accession: CPX-15214

Components:
STARD3NL (STARD3 N-terminal-like protein, UniProt O95772)
GPR108 (Protein GPR108, UniProt Q9NPR9)
SLC6A5 (Sodium- and chloride-dependent glycine transporter 2, UniProt Q9Y345)

hu.MAP: huMAP3_09589.1
Evidence: machine learning method evidence used in automatic assertion (ECO:0008004)